Organism: Oryza sativa ssp. indica
Source: MapMan bin assignment (PLAZA 5.0)

GET3-recruitment component (1):
OsR498G0100215700.01

Component SGT2 (1):
OsR498G0409536100.01

MapMan bin: Protein translocation > endoplasmic reticulum > GET post-translational insertion system > GET4-GET5 scaffold subcomplex
Identifier: 23.3.2.3
Parent bin: Protein translocation > endoplasmic reticulum > GET post-translational insertion system
Child terms with annotated genes: Protein translocation > endoplasmic reticulum > GET post-translational insertion system > GET4-GET5 scaffold subcomplex > GET3-recruitment component GET4 (1); Protein translocation > endoplasmic reticulum > GET post-translational insertion system > GET4-GET5 scaffold subcomplex > component SGT2 (1)
